Biotin biosynthesis in Kribbella amoyensis

Class: Cofactor biosynthesis. Proteins placed by automatic annotation (unreviewed entries).

Sub-pathway: 7,8-diaminononanoate from 8-amino-7-oxononanoate (SAM route)
Step 1 of 1: adenosylmethionine--8-amino-7-oxononanoate transaminase (EC 2.6.1.62). Genes: bioA (FB561_0462, A0A561BKL1)
  (8S)-8-amino-7-oxononanoate + S-adenosyl-L-methionine = S-adenosyl-4-methylsulfanyl-2-oxobutanoate + (7R,8S)-7,8-diammoniononanoate [RHEA:16861]

Sub-pathway: biotin from 7,8-diaminononanoate
Step 1 of 2: dethiobiotin synthase (EC 6.3.3.3). Genes: bioD (FB561_0438, A0A561BKH9)
  (7R,8S)-7,8-diammoniononanoate + CO2 + ATP = (4R,5S)-dethiobiotin + ADP + phosphate + 3 H(+) [RHEA:15805]
Step 2 of 2: biotin synthase (EC 2.8.1.6). Genes: bioB (FB561_0464, A0A561BKJ7)
  (4R,5S)-dethiobiotin + (sulfur carrier)-SH + 2 reduced [2Fe-2S]-[ferredoxin] + 2 S-adenosyl-L-methionine = (sulfur carrier)-H + biotin + 2 5'-deoxyadenosine + 2 L-methionine + 2 oxidized [2Fe-2S]-[ferredoxin] [RHEA:22060]
